Folate biosynthesis - Staphylococcus felis
KEGG pathway sfq00790
Organism: Staphylococcus felis (Prokaryotes > Bacteria > Bacilli > Staphylococcus)
Derived from the reference map by orthology, which does not show that the pathway is active here.
Only part of this genome's gene assignments is listed here.
Class: Metabolism > Metabolism of cofactors and vitamins

## Tetrahydrofolate biosynthesis, GTP => THF (module M00126, complete in this genome)
(1) GTP => Formamidopyrimidine nucleoside triphosphate. GTP + H2O <=> Formamidopyrimidine nucleoside triphosphate (R00428, EC 3.5.4.16). Catalysed by GTP cyclohydrolase IB: C7J90_01835.
(2) Formamidopyrimidine nucleoside triphosphate => 2,5-Diaminopyrimidine nucleoside triphosphate. Formamidopyrimidine nucleoside triphosphate + H2O <=> 2,5-Diaminopyrimidine nucleoside triphosphate + Formate (R05046, EC 3.5.4.16). Catalysed by GTP cyclohydrolase IB: C7J90_01835.
(3) 2,5-Diaminopyrimidine nucleoside triphosphate <=> 2,5-Diamino-6-(5'-triphosphoryl-3',4'-trihydroxy-2'-oxopentyl)-amino-4-oxopyrimidine (R05048, EC 3.5.4.16). Catalysed by GTP cyclohydrolase IB: C7J90_01835.
(4) 2,5-Diamino-6-(5'-triphosphoryl-3',4'-trihydroxy-2'-oxopentyl)-amino-4-oxopyrimidine => 7,8-Dihydroneopterin 3'-triphosphate. 7,8-Dihydroneopterin 3'-triphosphate + H2O <=> 2,5-Diamino-6-(5'-triphosphoryl-3',4'-trihydroxy-2'-oxopentyl)-amino-4-oxopyrimidine (R04639, EC 3.5.4.16). Catalysed by GTP cyclohydrolase IB: C7J90_01835.
(5) 7,8-Dihydroneopterin 3'-triphosphate => Dihydroneopterin phosphate. Reaction R04638.
(6) Dihydroneopterin phosphate => 7,8-Dihydroneopterin. Reaction R04621.
Alternative to steps 5-6: 7,8-Dihydroneopterin 3'-triphosphate => 7,8-Dihydroneopterin. 7,8-Dihydroneopterin 3'-triphosphate + 3 H2O <=> 7,8-Dihydroneopterin + 3 Orthophosphate (R04620, EC 3.1.3.1). Catalysed by alkaline phosphatase: C7J90_04210.
(7) 7,8-Dihydroneopterin => 6-(Hydroxymethyl)-7,8-dihydropterin. 7,8-Dihydroneopterin <=> Glycolaldehyde + 6-(Hydroxymethyl)-7,8-dihydropterin (R03504, EC 4.1.2.25). Catalysed by 7,8-dihydroneopterin aldolase/epimerase/oxygenase: folB (C7J90_02165).
(8) 6-(Hydroxymethyl)-7,8-dihydropterin => 6-Hydroxymethyl-7,8-dihydropterin diphosphate. ATP + 6-(Hydroxymethyl)-7,8-dihydropterin <=> AMP + 6-Hydroxymethyl-7,8-dihydropterin diphosphate (R03503, EC 2.7.6.3). Catalysed by 2-amino-4-hydroxy-6-hydroxymethyldihydropteridine diphosphokinase: folK (C7J90_02160).
(9) From the product of step 7: 6-(Hydroxymethyl)-7,8-dihydropterin => Dihydropteroate. 6-(Hydroxymethyl)-7,8-dihydropterin + 4-Aminobenzoate <=> Dihydropteroate + H2O (R03066, EC 2.5.1.15). Catalysed by dihydropteroate synthase: folP (C7J90_02170).
(10) From the product of step 8: 6-Hydroxymethyl-7,8-dihydropterin diphosphate => Dihydropteroate. 6-Hydroxymethyl-7,8-dihydropterin diphosphate + 4-Aminobenzoate <=> Diphosphate + Dihydropteroate (R03067, EC 2.5.1.15). Catalysed by dihydropteroate synthase: folP.
(11) Dihydropteroate => Dihydrofolate. ATP + Dihydropteroate + L-Glutamate <=> ADP + Orthophosphate + Dihydrofolate (R02237, EC 6.3.2.12, 6.3.2.17). Catalysed by dihydrofolate synthase / folylpolyglutamate synthase: C7J90_09875.
(12) Dihydrofolate <=> Tetrahydrofolate. Tetrahydrofolate + NAD+ <=> Dihydrofolate + NADH + H+ (R00936, EC 1.5.1.3). Catalysed by dihydrofolate reductase: C7J90_08785. Alternatively: Tetrahydrofolate + NADP+ <=> Dihydrofolate + NADPH + H+ (R00939, EC 1.5.1.3). Catalysed by dihydrofolate reductase: C7J90_08785.

## PreQ1 biosynthesis, GTP => 7-Aminomethyl-7-deazaguanine (module M00988, complete in this genome)
(1) GTP => Formamidopyrimidine nucleoside triphosphate. Reaction R00428 (C7J90_01835), as in step 1 of module M00126.
(2) Formamidopyrimidine nucleoside triphosphate => 2,5-Diaminopyrimidine nucleoside triphosphate. Reaction R05046 (C7J90_01835), as in step 2 of module M00126.
(3) 2,5-Diaminopyrimidine nucleoside triphosphate => 2,5-Diamino-6-(5'-triphosphoryl-3',4'-trihydroxy-2'-oxopentyl)-amino-4-oxopyrimidine. Reaction R05048 (C7J90_01835), as in step 3 of module M00126.
(4) 2,5-Diamino-6-(5'-triphosphoryl-3',4'-trihydroxy-2'-oxopentyl)-amino-4-oxopyrimidine => 7,8-Dihydroneopterin 3'-triphosphate. Reaction R04639 (C7J90_01835), as in step 4 of module M00126.
(5) 7,8-Dihydroneopterin 3'-triphosphate => 6-Carboxy-5,6,7,8-tetrahydropterin. 7,8-Dihydroneopterin 3'-triphosphate + H2O <=> 6-Carboxy-5,6,7,8-tetrahydropterin + Acetaldehyde + Triphosphate (R09959, EC 4.1.2.50). Catalysed by 6-pyruvoyltetrahydropterin/6-carboxytetrahydropterin synthase: queD (C7J90_01190), C7J90_04810.
(6) 6-Carboxy-5,6,7,8-tetrahydropterin => 7-Carboxy-7-carbaguanine. 6-Carboxy-5,6,7,8-tetrahydropterin <=> 7-Carboxy-7-carbaguanine + Ammonia (R10002, EC 4.3.99.3). Catalysed by 7-carboxy-7-deazaguanine synthase: queE (C7J90_01195).
(7) 7-Carboxy-7-carbaguanine => 7-Cyano-7-carbaguanine. 2 ATP + Ammonia + 7-Carboxy-7-carbaguanine <=> 2 AMP + 2 Diphosphate + 7-Cyano-7-carbaguanine (R09978, EC 6.3.4.20). Catalysed by 7-cyano-7-deazaguanine synthase: queC (C7J90_01185).
(8) 7-Cyano-7-carbaguanine => 7-Aminomethyl-7-carbaguanine. 7-Aminomethyl-7-carbaguanine + 2 NADP+ <=> 7-Cyano-7-carbaguanine + 2 NADPH + 2 H+ (R07605, EC 1.7.1.13). Catalysed by 7-cyano-7-deazaguanine reductase: C7J90_01075.

## Molybdenum cofactor biosynthesis, GTP => molybdenum cofactor (module M00880, complete in this genome)
(1) GTP => (8S)-3',8-Cyclo-7,8-dihydroguanosine 5'-triphosphate. GTP + S-Adenosyl-L-methionine + Reduced acceptor <=> (8S)-3',8-Cyclo-7,8-dihydroguanosine 5'-triphosphate + 5'-Deoxyadenosine + L-Methionine + Acceptor (R09394, EC 4.1.99.22). Catalysed by GTP 3',8-cyclase: moaA (C7J90_05790).
(2) (8S)-3',8-Cyclo-7,8-dihydroguanosine 5'-triphosphate => Precursor Z. (8S)-3',8-Cyclo-7,8-dihydroguanosine 5'-triphosphate + H2O <=> Precursor Z + Diphosphate (R11372, EC 4.6.1.17). Catalysed by cyclic pyranopterin monophosphate synthase: moaC (C7J90_05760).
(3) Precursor Z => Molybdopterin. Precursor Z + 2 Thiocarboxy-[sulfur-carrier protein] <=> Molybdopterin + 2 Sulfur-carrier protein (R09395, EC 2.8.1.12). Catalysed by molybdopterin synthase catalytic subunit: C7J90_05775.
(4) Molybdopterin => Adenylated molybdopterin. ATP + Molybdopterin <=> Diphosphate + Adenylated molybdopterin (R09726, EC 2.7.7.75). Catalysed by molybdopterin adenylyltransferase: C7J90_05755.
(5) Adenylated molybdopterin => Molybdoenzyme molybdenum cofactor. Adenylated molybdopterin + Molybdate <=> Molybdoenzyme molybdenum cofactor + AMP + H2O (R09735, EC 2.10.1.1). Catalysed by molybdopterin molybdotransferase: C7J90_05765.

## Further reactions
GTP => 2,5-Diamino-6-(5-phospho-D-ribosylamino)pyrimidin-4(3H)-one. GTP + 4 H2O <=> Formate + 2,5-Diamino-6-(5-phospho-D-ribosylamino)pyrimidin-4(3H)-one + 2 Orthophosphate (R00425, EC 3.5.4.25). Catalysed by 3,4-dihydroxy 2-butanone 4-phosphate synthase / GTP cyclohydrolase II: C7J90_10365.
7,8-Dihydroneopterin 3'-triphosphate => 6-Pyruvoyltetrahydropterin. 7,8-Dihydroneopterin 3'-triphosphate <=> 6-Pyruvoyltetrahydropterin + Triphosphate (R04286, EC 4.2.3.12). Catalysed by 6-pyruvoyltetrahydropterin/6-carboxytetrahydropterin synthase: queD, C7J90_04810.
7,8-Dihydroneopterin => 7,8-Dihydroxanthopterin. 7,8-Dihydroneopterin + Oxygen <=> 7,8-Dihydroxanthopterin + Formate + Glycolaldehyde (R11037, EC 1.13.11.81). Catalysed by 7,8-dihydroneopterin aldolase/epimerase/oxygenase: folB.
7,8-Dihydroneopterin <=> 7,8-Dihydromonapterin (R11073, EC 5.1.99.8). Catalysed by 7,8-dihydroneopterin aldolase/epimerase/oxygenase: folB.
Dihydrofolate <=> Folate. Dihydrofolate + NAD+ <=> Folate + NADH + H+ (R02235, EC 1.5.1.3). Catalysed by dihydrofolate reductase: C7J90_08785.
Folate => Tetrahydrofolate. Tetrahydrofolate + 2 NAD+ <=> Folate + 2 NADH + 2 H+ (R00937, EC 1.5.1.3). Catalysed by dihydrofolate reductase: C7J90_08785.
Tetrahydrofolate <=> THF-L-glutamate. ATP + Tetrahydrofolate + L-Glutamate <=> ADP + Orthophosphate + THF-L-glutamate (R00942, EC 6.3.2.17). Catalysed by dihydrofolate synthase / folylpolyglutamate synthase: C7J90_09875.
Folate => Tetrahydrofolate. Tetrahydrofolate + 2 NADP+ <=> Folate + 2 NADPH + 2 H+ (R00940, EC 1.5.1.3). Catalysed by dihydrofolate reductase: C7J90_08785.
Dihydrofolate <=> Folate. Dihydrofolate + NADP+ <=> Folate + NADPH + H+ (R02236, EC 1.5.1.3). Catalysed by dihydrofolate reductase: C7J90_08785.
7,8-Dihydrobiopterin => Tetrahydrobiopterin. Tetrahydrobiopterin + NADP+ <=> 7,8-Dihydrobiopterin + NADPH + H+ (R11765, EC 1.5.1.3). Catalysed by dihydrofolate reductase: C7J90_08785.
Molybdoenzyme molybdenum cofactor => Guanylyl molybdenum cofactor. Molybdoenzyme molybdenum cofactor + GTP <=> Guanylyl molybdenum cofactor + Diphosphate (R11581, EC 2.7.7.77). Catalysed by molybdenum cofactor guanylyltransferase: C7J90_05785.
Chorismate => 4-Amino-4-deoxychorismate. Chorismate + L-Glutamine <=> 4-Amino-4-deoxychorismate + L-Glutamate (R01716, EC 2.6.1.85). Catalysed by para-aminobenzoate synthetase component II: C7J90_01180; para-aminobenzoate synthetase component I: C7J90_01175.
4-Amino-4-deoxychorismate => 4-Aminobenzoate. 4-Amino-4-deoxychorismate <=> 4-Aminobenzoate + Pyruvate (R05553, EC 4.1.3.38). Catalysed by 4-amino-4-deoxychorismate lyase: C7J90_01170.
THF-polyglutamate <=> THF-polyglutamate. ATP + THF-polyglutamate(n) + L-Glutamate <=> ADP + Orthophosphate + THF-polyglutamate(n+1) (R04241, EC 6.3.2.17). Catalysed by dihydrofolate synthase / folylpolyglutamate synthase: C7J90_09875.

## Modules complete in this genome
Tetrahydrofolate biosynthesis, GTP => THF (M00126)
Molybdenum cofactor biosynthesis, GTP => molybdenum cofactor (M00880)
PreQ1 biosynthesis, GTP => 7-Aminomethyl-7-deazaguanine (M00988)
